MapMan bin: Protein translocation > nucleus > nucleocytoplasmic transport > nuclear pore complex (NPC) > nuclear basket > nucleoporin (NUA)
Species: Oryza sativa ssp. indica
Database: MapMan bin assignment (PLAZA 5.0)
Identifier: 23.5.1.1.5.2
Parent bin: Protein translocation > nucleus > nucleocytoplasmic transport > nuclear pore complex (NPC) > nuclear basket

Genes assigned to this bin (1):
- OsR498G0204746200.01
